AGORA2 Eubacterium ventriosum ATCC 27560: Phenylalanine metabolism
Organism: Eubacterium ventriosum ATCC 27560
11 reactions and 13 genes.

1. 3-deoxy-D-arabino-heptulosonate 7-phosphate synthetase, EC 4.1.2.15
   D-Erythrose 4-phosphate + H2O + Phosphoenolpyruvate → 2-Dehydro-3-deoxy-D-arabino-heptonate 7-phosphate + phosphate  (cytosol)
   Genes: 411463.4.peg.1886

2. 3-dehydroquinate synthase, EC 4.2.3.4
   2-Dehydro-3-deoxy-D-arabino-heptonate 7-phosphate → 3-Dehydroquinate + phosphate  (cytosol)
   Genes: 411463.4.peg.1789

3. 3-dehydroquinate dehydratase, irreversible, EC 4.2.1.10
   3-Dehydroquinate → 3-Dehydroshikimate + H2O  (cytosol)
   Genes: 411463.4.peg.985

4. shikimate dehydrogenase, EC 1.1.1.25
   3-Dehydroshikimate + H+ + NADPH ⇌ NADP+ + Shikimate  (cytosol)
   Genes: 411463.4.peg.984

5. shikimate kinase, EC 2.7.1.71
   ATP + Shikimate → ADP + H+ + Shikimate 5-phosphate  (cytosol)
   Genes: 411463.4.170_1.peg or 411463.4.985.peg

6. 3-phosphoshikimate 1-carboxyvinyltransferase, EC 2.5.1.19
   Phosphoenolpyruvate + Shikimate 5-phosphate ⇌ 5-O-(1-Carboxyvinyl)-3-phosphoshikimate + phosphate  (cytosol)
   Genes: 411463.4.1985_6.peg

7. chorismate synthase, EC 4.2.3.5
   5-O-(1-Carboxyvinyl)-3-phosphoshikimate → chorismate + phosphate  (cytosol)
   Genes: 411463.4.399_9.peg

8. chorismate mutase, EC 5.4.99.5
   chorismate → Prephenate  (cytosol)
   Genes: 411463.4.1351_10_13.peg

9. L-arogenate:2-oxoglutarate aminotransferase, EC 2.6.1.57
   L-Arogenate + Oxaloacetate ⇌ L-aspartate + Prephenate  (cytosol)
   Genes: 411463.4.1367_20.peg or 411463.4.2113_21.peg or 411463.4.2435_16_21.peg or 411463.4.2435_16_21.peg or 411463.4.917_17_20.peg or 411463.4.917_17_20.peg

10. prephenate dehydratase, EC 4.2.1.51
   H+ + Prephenate → CO2 + H2O + keto-phenylpyruvate  (cytosol)
   Genes: 411463.4.1351_10_13.peg

11. Phenylalanine Transaminase, EC 2.6.1.1, 2.6.1.42, 2.6.1.5, 2.6.1.57, 2.6.1.58, 2.6.1.9
   2-Oxoglutarate + L-phenylalanine ⇌ L-glutamate + keto-phenylpyruvate  (cytosol)
   Genes: 411463.4.1367_20.peg or 411463.4.2113_21.peg or 411463.4.2435_16_21.peg or 411463.4.2435_16_21.peg or 411463.4.917_17_20.peg or 411463.4.917_17_20.peg